One subsystem of Pantoea.stewartii_2_model (LanCong07/maize), a genome-scale metabolic model of Pantoea stewartii: 16 reactions and 2 genes.
The model file names no subsystems; reactions are grouped by the subsystem or pathway that their identifiers have in BiGG, VMH, KEGG or MetaCyc, so a group may be only a fragment of its pathway.

1. 4-amino-2-methyl-5-phosphomethylpyrimidine synthetase
   5-amino-1-(5-phospho-D-ribosyl)imidazole + H2O + Nicotinamide adenine dinucleotide -> 4-Amino-2-methyl-5-phosphomethylpyrimidine + 2 Formate + 3 H+ + Nicotinamide adenine dinucleotide - reduced  (cytosol)
   Genes: bin2_fa_16

2. Phosphomethylpyrimidine kinase, EC 2.7.4.7
   4-Amino-2-methyl-5-phosphomethylpyrimidine + ATP -> 2-Methyl-4-amino-5-hydroxymethylpyrimidine diphosphate + ADP  (cytosol)

3. Thiamine-phosphate diphosphorylase, EC 2.5.1.3
   2-Methyl-4-amino-5-hydroxymethylpyrimidine diphosphate + 4-Methyl-5-(2-phosphoethyl)-thiazole + H+ -> Diphosphate + Thiamin monophosphate  (cytosol)

4. Thiamine-phosphate kinase, EC 2.7.4.16
   ATP + Thiamin monophosphate -> ADP + Thiamine diphosphate  (cytosol)

5. Glutathione oxidoreductase, EC 1.8.1.7
   Oxidized glutathione + H+ + Nicotinamide adenine dinucleotide phosphate - reduced <-> 2 Reduced glutathione + Nicotinamide adenine dinucleotide phosphate  (cytosol)

6. Hydroxyethylthiazole kinase, EC 2.7.1.50
   4-Methyl-5-(2-hydroxyethyl)-thiazole + ATP -> 4-Methyl-5-(2-phosphoethyl)-thiazole + ADP + H+  (cytosol)

7. Isopentenyl-diphosphate D-isomerase, EC 5.3.3.2
   Isopentenyl diphosphate <-> Dimethylallyl diphosphate  (cytosol)

8. Dimethylallyltranstransferase, EC 2.5.1.1
   Dimethylallyl diphosphate + Isopentenyl diphosphate -> Geranyl diphosphate + Diphosphate  (cytosol)

9. Geranyltranstransferase, EC 2.5.1.10
   Geranyl diphosphate + Isopentenyl diphosphate -> Farnesyl diphosphate + Diphosphate  (cytosol)

10. Octaprenyl pyrophosphate synthase, EC 2.5.1.90
   Farnesyl diphosphate + 5 Isopentenyl diphosphate -> All-trans-Octaprenyl diphosphate + 5 Diphosphate  (cytosol)

11. 1,4-dihydroxy-2-naphthoate octaprenyltransferase, EC 2.5.1.74
   1,4-Dihydroxy-2-naphthoate + H+ + All-trans-Octaprenyl diphosphate -> 2-Demethylmenaquinol 8 + CO2 + Diphosphate  (cytosol)

12. S-adenosylmethione:2-demthylmenaquinole methyltransferase (menaquinone 8), EC 2.1.1.163
   2-Demethylmenaquinol 8 + S-Adenosyl-L-methionine -> S-Adenosyl-L-homocysteine + H+ + Menaquinol 8  (cytosol)

13. Naphthoate synthase, EC 4.1.3.36
   O-Succinylbenzoyl-CoA -> Coenzyme A + 1,4-Dihydroxy-2-naphthoate  (cytosol)

14. Pantothenate kinase, EC 2.7.1.33
   ATP + (R)-Pantothenate -> D-4'-Phosphopantothenate + ADP + H+  (cytosol)
   Genes: bin2_fa_20

15. Phosphopantothenoylcysteine decarboxylase, EC 4.1.1.36
   N-((R)-4-Phosphopantothenoyl)-L-cysteine + H+ -> CO2 + Pantetheine 4'-phosphate  (cytosol)

16. Pantetheine-phosphate adenylyltransferase, EC 2.7.7.3
   ATP + H+ + Pantetheine 4'-phosphate -> Dephospho-CoA + Diphosphate  (cytosol)

Genes: bin2_fa_16, bin2_fa_20

Subsystem: Cofactor and Prosthetic Group Biosynthesis